Organism: Arachis duranensis

Inferred computationally, by protein orthology, from the curated rice pathway; names of forms and residue numbers follow that pathway's proteins.

Steps:

Step 1: (+)-abscisic acid 8'-hydroxylase
Inputs: ABA + NADPH + H+ + O2
Outputs: 8'-hydroxyabscisate + NADP+ + H2O
Compartment: cytosol
Catalyst: Homologues of cytochrome P450 (LOC_OS02G47470.1), (+)-abscisic acid 8'-hydroxylase activity (EC 1.14.14.137)
Where:
  ABA = (+)-abscisate
  Homologues of cytochrome P450 (LOC_OS02G47470.1) = any of Aradu.1V1I5, Aradu.EF37G

Members (2): Aradu.1V1I5, Aradu.EF37G

Name of the pathway: Phaseic acid biosynthesis
Plant Reactome R-ADU-1119609; GO: phaseic acid biosynthetic process (GO:0010379)

Parent pathway: Secondary metabolism